Lipoate biosynthesis in Halococcus dombrowskii H4

Genome GCF_022870485.1 (Euryarchaeota); 2 of 3 orthologous groups present.

- LipA, Lipoate synthase (COG0320; EC 2.8.1.8): MUK72_RS01200 (WP_244702981.1, 312 aa)
- LplA, Lipoate-protein ligase A (COG0095; EC 6.3.1.20): MUK72_RS00950 (WP_244702856.1, 224 aa), MUK72_RS04920 (WP_244704458.1, 282 aa), MUK72_RS06050 (WP_244704815.1, 257 aa)
Not found in this genome: LipB (COG0321)
